Thiamine biosynthesis in endosymbiont of unidentified scaly snail isolate Monju

Genome GCF_000801295.1 (Gammaproteobacteria); 6 of 11 orthologous groups present.

- ThiC, 4-amino-2-methyl-5-hydroxymethylpyrimidine (HMP) synthase ThiC (COG0422; EC 4.1.99.17): EBS_RS10045 (WP_043108530.1, 630 aa)
  5-amino-1-(5-phospho-beta-D-ribosyl)imidazole + S-adenosyl-L-methionine = 4-amino-2-methyl-5-(phosphooxymethyl)pyrimidine + CO + 5'-deoxyadenosine + formate + L-methionine + 3 H(+)
- ThiD, Hydroxymethylpyrimidine/phosphomethylpyrimidine kinase (COG0351; EC 2.7.1.49;EC 2.7.4.7): EBS_RS10700 (WP_043108649.1, 259 aa)
  4-amino-5-hydroxymethyl-2-methylpyrimidine + ATP = 4-amino-2-methyl-5-(phosphooxymethyl)pyrimidine + ADP + H(+); 4-amino-2-methyl-5-(phosphooxymethyl)pyrimidine + ATP = 4-amino-2-methyl-5-(diphosphooxymethyl)pyrimidine + ADP
- ThiS, Sulfur carrier protein ThiS (COG2104): EBS_RS11375 (WP_043108784.1, 66 aa)
- ThiE, Thiamine monophosphate synthase (COG0352; EC 2.5.1.3): EBS_RS02295 (WP_043107116.1, 311 aa), EBS_RS10705 (WP_231892802.1, 217 aa)
  (1) 2-[(2R,5Z)-2-carboxy-4-methylthiazol-5(2H)-ylidene]ethyl phosphate + 4-amino-2-methyl-5-(diphosphooxymethyl)pyrimidine + 2 H(+) = thiamine phosphate + CO2 + diphosphate. (2) 2-(2-carboxy-4-methylthiazol-5-yl)ethyl phosphate + 4-amino-2-methyl-5-(diphosphooxymethyl)pyrimidine + 2 H(+) = thiamine phosphate + CO2 + diphosphate. (3) 4-methyl-5-(2-phosphooxyethyl)-thiazole + 4-amino-2-methyl-5-(diphosphooxymethyl)pyrimidine + H(+) = thiamine phosphate + diphosphate
- ThiG, Thiazole synthase ThiGH, ThiG subunit (COG2022; EC 2.8.1.10): EBS_RS11380 (WP_043108785.1, 264 aa)
  [ThiS sulfur-carrier protein]-C-terminal-Gly-aminoethanethioate + 2-iminoacetate + 1-deoxy-D-xylulose 5-phosphate = [ThiS sulfur-carrier protein]-C-terminal Gly-Gly + 2-[(2R,5Z)-2-carboxy-4-methylthiazol-5(2H)-ylidene]ethyl phosphate + 2 H2O + H(+)
- ThiL, Thiamine monophosphate kinase (COG0611; EC 2.7.4.16): EBS_RS08435 (WP_043108233.1, 321 aa)
  thiamine phosphate + ATP = thiamine diphosphate + ADP
Not found in this genome: ThiI (COG0301), ThiH (COG1060), ThiM (COG2145), ThiN (COG1564), ThiR (COG1992)
